Starch and sucrose metabolism in Winogradskyella sp. PG-2
Subsystem of KBase model GCF_000828715.1, a genome-scale metabolic model of Winogradskyella sp. PG-2. It holds 11 reactions and 9 genes.
The model file names no subsystems; reactions are grouped by the subsystem or pathway that their identifiers have in BiGG, VMH, KEGG or MetaCyc, so a group may be only a fragment of its pathway.

- H2O + Maltose => 2 D-Glucose in the cytosol. maltose glucohydrolase (EC 3.2.1.20), encoded by WPG_RS08665. KEGG R06084.
- Phosphate + TRHL <=> D-Glucose + beta-D-Glucose 1-phosphate in the cytosol. alpha,alpha-Trehalose:orthophosphate beta-D-glucosyltransferase (EC 2.4.1.64), encoded by WPG_RS08650. KEGG R06053.
- Phosphate + Maltose <=> D-Glucose + beta-D-Glucose 1-phosphate in the cytosol. Maltose:phosphate 1-beta-D-glucosyltransferase (EC 2.4.1.8), encoded by WPG_RS08650. KEGG R06040.
- H2O + Trehalose 6-phosphate <=> D-Glucose + D-glucose-6-phosphate in the cytosol. alpha,alpha-Trehalose-6-phosphate phosphoglucohydrolase (EC 3.2.1.122, 3.2.1.93), encoded by WPG_RS09295. KEGG R06113.
- H2O + TRHL <=> 2 D-Glucose in the cytosol. alpha,alpha-Trehalose glucohydrolase (EC 3.2.1.28), encoded by WPG_RS09225 or WPG_RS09225. KEGG R06103.
- beta-D-Glucose 1-phosphate <=> beta-D-Glucose 6-phosphate in the cytosol. beta-D-Glucose 1-phosphate 1,6-phosphomutase (EC 5.4.2.6), encoded by WPG_RS08645. KEGG R02728.
- Maltose <=> TRHL in the cytosol. Maltose alpha-D-glucosylmutase (EC 5.4.99.16), encoded by WPG_RS14095. KEGG R06218.
- H2O + CELB => 2 beta-D-Glucose in the cytosol. cellobiose glucohydrolase (EC 3.2.1.21), encoded by WPG_RS11255. KEGG R06092.
- H2O + CELB => 2 D-Glucose in the cytosol. cellobiose glucohydrolase (EC 3.2.1.21, 3.2.1.74), encoded by WPG_RS11255. KEGG R06104.
- Phosphate + Sucrose <=> D-Fructose + Glucose-1-phosphate in the cytosol. sucrose:phosphate alpha-D-glucosyltransferase (EC 2.4.1.7), encoded by WPG_RS09305. KEGG R06034.
- ATP + Glucose-1-phosphate <=> PPi + ADPglucose in the cytosol. ATP:alpha-D-glucose-1-phosphate adenylyltransferase (EC 2.7.7.27), encoded by WPG_RS14085. KEGG R00948.

Genes: WPG_RS08665, WPG_RS14095, WPG_RS14085, WPG_RS08650, WPG_RS11255, WPG_RS08645, WPG_RS09295, WPG_RS09225, WPG_RS09305